Alanine and aspartate metabolism in Alistipes provencensis DSM 102308
Subsystem of AGORA2 Alistipes provencensis DSM 102308, a genome-scale metabolic model of Alistipes provencensis DSM 102308, version 2.01. It holds 8 reactions and 10 genes.

1. Alanine dehydrogenase (EC 1.4.1.1) (ALAD_R)
   L-alanine + H2O + NAD+ <=> H+ + NADH + Ammonium + Pyruvate  (cytosol)
   Genes: BN5935_RS10430

2. Alanine Racemase (ALAR), EC 5.1.1.1
   L-alanine <=> D-alanine  (cytosol)
   Genes: BN5935_RS00970

3. D-alanine--D-alanine ligase (EC 6.3.2.4) (ALAALA)
   2 D-alanine + ATP => ADP + D-Alanyl-D-alanine + H+ + phosphate  (cytosol)
   Genes: BN5935_RS11085

4. Argininosuccinate Synthase (ARGSS), EC 6.3.4.5
   L-aspartate + ATP + L-citrulline => AMP + N(omega)-(L-Arginino)succinate + H+ + Diphosphate  (cytosol)
   Genes: BN5935_RS05925

5. asparagine synthetase (ASNS2), EC 6.3.1.1
   L-aspartate + ATP + Ammonium => AMP + L-asparagine + H+ + Diphosphate  (cytosol)
   Genes: BN5935_RS01110

6. L-Asparagine Amidohydrolase / Cyanoamino Acid Metabolism / Nitrogen Metabolism Ec:3.5.1.1 Ec:3.5.1.38 (r0127)
   L-asparagine + H2O => L-aspartate + Ammonium  (cytosol)
   Genes: BN5935_RS05130

7. L-aspartase (ASPT), EC 4.3.1.1
   L-aspartate => Fumarate + Ammonium  (cytosol)
   Genes: BN5935_RS00930

8. Aspartate Transaminase (ASPTA), EC 2.6.1.1
   2-Oxoglutarate + L-aspartate <=> L-glutamate + Oxaloacetate  (cytosol)
   Genes: (BN5935_RS01460 or BN5935_RS12305 or BN5935_RS07685) or BN5935_RS12305